# LOC104119875 targets

Organism: Nicotiana tomentosiformis
Source: PlantRegMap

Genes with the motif in their promoter (358):
LOC104084449, LOC104084523, LOC104084578, LOC104084647, LOC104084737, LOC104084740, LOC104084837, LOC104084974, LOC104085019, LOC104085278, LOC104085433, LOC104085533, LOC104085585, LOC104085587, LOC104085639, LOC104085888, LOC104086157, LOC104086381, LOC104086492, LOC104086515, LOC104086566, LOC104086651, LOC104086750, LOC104086775, LOC104086935,
LOC104087060, LOC104087175, LOC104087292, LOC104087468, LOC104087665, LOC104087710, LOC104088010, LOC104088076, LOC104088485, LOC104088641, LOC104088780, LOC104088787, LOC104089025, LOC104089088, LOC104089145, LOC104089146, LOC104089345, LOC104089484, LOC104089604, LOC104089610, LOC104089659, LOC104089846, LOC104089892, LOC104089956, LOC104089978,
LOC104090023, LOC104090090, LOC104090106, LOC104090132, LOC104090217, LOC104090379, LOC104090496, LOC104090504, LOC104090554, LOC104090559, LOC104090726, LOC104090732, LOC104090756, LOC104090884, LOC104091011, LOC104091082, LOC104091186, LOC104091243, LOC104091344, LOC104091426, LOC104091438, LOC104091445, LOC104091506, LOC104091749, LOC104091768,
LOC104091985, LOC104092185, LOC104092234, LOC104092304, LOC104092418, LOC104092590, LOC104092595, LOC104092725, LOC104092798, LOC104092880, LOC104092912, LOC104092979, LOC104093043, LOC104093396, LOC104093404, LOC104093525, LOC104093599, LOC104093620, LOC104093649, LOC104093713, LOC104093786, LOC104093889, LOC104094039, LOC104094051, LOC104094069,
LOC104094468, LOC104094519, LOC104094544, LOC104094628, LOC104094634, LOC104094700, LOC104094705, LOC104094722, LOC104095071, LOC104095177, LOC104095222, LOC104095301, LOC104095684, LOC104095687, LOC104095846, LOC104095935, LOC104096018, LOC104096019, LOC104096079, LOC104096117, LOC104096260, LOC104096379, LOC104096549, LOC104096680, LOC104096768,
LOC104096836, LOC104096884, LOC104096891, LOC104097210, LOC104097222, LOC104097278, LOC104097685, LOC104097800, LOC104097816, LOC104097826, LOC104097878, LOC104098141, LOC104098162, LOC104098431, LOC104098548, LOC104098590, LOC104098636, LOC104098851, LOC104098905, LOC104099021, LOC104099222, LOC104099277, LOC104099412, LOC104099477, LOC104099528,
LOC104099833, LOC104099936, LOC104100320, LOC104100327, LOC104100338, LOC104100367, LOC104100384, LOC104100573, LOC104100597, LOC104100709, LOC104100805, LOC104100829, LOC104100836, LOC104100893, LOC104100917, LOC104100961, LOC104101508, LOC104101574, LOC104101757, LOC104101766, LOC104101770, LOC104101824, LOC104102094, LOC104102167, LOC104102203,
LOC104102734, LOC104102736, LOC104102775, LOC104102777, LOC104102781, LOC104102957, LOC104103162, LOC104103197, LOC104103198, LOC104103201, LOC104103266, LOC104103530, LOC104103872, LOC104103970, LOC104103971, LOC104104003, LOC104104012, LOC104104028, LOC104104138, LOC104104222, LOC104104233, LOC104104246, LOC104104316, LOC104104386, LOC104104557,
LOC104104571, LOC104104608, LOC104104729, LOC104104780, LOC104104799, LOC104104825, LOC104104827, LOC104104869, LOC104104921, LOC104105090, LOC104105133, LOC104105500, LOC104105515, LOC104105531, LOC104105608, LOC104105610, LOC104105647, LOC104105656, LOC104105686, LOC104105833, LOC104105999, LOC104106309, LOC104106505, LOC104106699, LOC104106769,
LOC104106888, LOC104106988, LOC104107024, LOC104107042, LOC104107062, LOC104107189, LOC104107306, LOC104107337, LOC104107555, LOC104107557, LOC104107912, LOC104107979, LOC104108067, LOC104108163, LOC104108254, LOC104108336, LOC104108377, LOC104108389, LOC104108428, LOC104108448, LOC104108533, LOC104108722, LOC104108761, LOC104108781, LOC104108830,
LOC104108832, LOC104108837, LOC104108838, LOC104108973, LOC104109122, LOC104109137, LOC104109405, LOC104109437, LOC104109642, LOC104109846, LOC104110460, LOC104110556, LOC104110598, LOC104110662, LOC104110800, LOC104110849, LOC104111176, LOC104111260, LOC104111301, LOC104111389, LOC104111456, LOC104111499, LOC104111613, LOC104111684, LOC104111785,
LOC104111980, LOC104111983, LOC104112003, LOC104112367, LOC104112402, LOC104112530, LOC104112554, LOC104112585, LOC104112734, LOC104112781, LOC104112793, LOC104112871, LOC104112872, LOC104112890, LOC104113129, LOC104113142, LOC104113183, LOC104113407, LOC104113429, LOC104113519, LOC104113825, LOC104113856, LOC104113883, LOC104113981, LOC104114171,
LOC104114289, LOC104114323, LOC104114337, LOC104114472, LOC104114551, LOC104114558, LOC104114684, LOC104114868, LOC104114938, LOC104114969, LOC104115000, LOC104115164, LOC104115367, LOC104115542, LOC104115547, LOC104115573, LOC104115672, LOC104115840, LOC104115938, LOC104115988, LOC104116107, LOC104116145, LOC104116274, LOC104116364, LOC104116377,
LOC104116441, LOC104116507, LOC104116554, LOC104117075, LOC104117283, LOC104117287, LOC104117409, LOC104117540, LOC104117608, LOC104117719, LOC104117745, LOC104117864, LOC104117989, LOC104118064, LOC104118571, LOC104118680, LOC104118862, LOC104118985, LOC104119063, LOC104119634, LOC104119653, LOC104119752, LOC104120190, LOC104120286, LOC104120695,
LOC104121141, LOC104121166, LOC104121186, LOC104121240, LOC104121258, LOC104121316, TRNAA-UGC, TRNAS-AGA
